Biosynthesis of various plant secondary metabolites - Parasphingopyxis sp. CP4
KEGG pathway parp00999
Organism: Parasphingopyxis sp. CP4 (Prokaryotes > Bacteria > Alphaproteobacteria > Parasphingopyxis)
The steps and any description are KEGG's general ones. This genome's genes are matched to them by orthology.
Only part of this genome's gene assignments is listed here.
Class: Metabolism > Biosynthesis of other secondary metabolites

[Reactions]
- L-Methionine => S-Adenosyl-L-methionine. Orthophosphate + Diphosphate + S-Adenosyl-L-methionine <=> ATP + L-Methionine + H2O (R00177, EC 2.5.1.6). Catalysed by S-adenosylmethionine synthetase: HFP51_08665.
- 3-Dehydroshikimate => 3,5-Dehydroshikimate. 3-Dehydroshikimate + NADP+ <=> 3,5-Dehydroshikimate + NADPH + H+ (R12885, EC 1.1.1.25). Catalysed by shikimate dehydrogenase: aroE (HFP51_11225).
